Pathway: Valine, leucine and isoleucine biosynthesis - Bacteroidetes bacterium
KEGG pathway bbau00290
Organism: Bacteroidetes bacterium (Prokaryotes > Bacteria > Bacteroidota > unclassified Bacteroidetes)
Derived from the reference map by orthology, which does not show that the pathway is active here.
Class: Metabolism > Amino acid metabolism

[Reactions]
3-Methyl-2-oxobutanoic acid => L-Valine. L-Valine + 2-Oxoglutarate <=> 3-Methyl-2-oxobutanoic acid + L-Glutamate (R01214, EC 2.6.1.42). Catalysed by branched-chain amino acid aminotransferase: AEM51_07450, AEM51_10320.
(S)-3-Methyl-2-oxopentanoic acid => L-Isoleucine. L-Isoleucine + 2-Oxoglutarate <=> (S)-3-Methyl-2-oxopentanoic acid + L-Glutamate (R02199, EC 2.6.1.42). Catalysed by branched-chain amino acid aminotransferase: AEM51_07450, AEM51_10320.
3-Methyl-2-oxobutanoic acid => L-Valine. L-Valine + H2O + NAD+ <=> 3-Methyl-2-oxobutanoic acid + Ammonia + NADH + H+ (R01434, EC 1.4.1.9). Catalysed by leucine dehydrogenase: AEM51_06145.
(S)-3-Methyl-2-oxopentanoic acid => L-Isoleucine. L-Isoleucine + NAD+ + H2O <=> (S)-3-Methyl-2-oxopentanoic acid + Ammonia + NADH + H+ (R02196, EC 1.4.1.9). Catalysed by leucine dehydrogenase: AEM51_06145.
L-Leucine <=> 4-Methyl-2-oxopentanoate. L-Leucine + H2O + NAD+ <=> 4-Methyl-2-oxopentanoate + Ammonia + NADH + H+ (R01088, EC 1.4.1.9). Catalysed by leucine dehydrogenase: AEM51_06145.
L-Leucine <=> 4-Methyl-2-oxopentanoate. L-Leucine + 2-Oxoglutarate <=> 4-Methyl-2-oxopentanoate + L-Glutamate (R01090, EC 2.6.1.42). Catalysed by branched-chain amino acid aminotransferase: AEM51_07450, AEM51_10320.
